Organism: Bradyrhizobium archetypum. Proteins placed by automatic annotation (unreviewed entries).

Member: diacylglycerol O-acyltransferase (EC 2.3.1.20). Genes: HCN50_02400 (A0A7Y4LZX9)
  an acyl-CoA + a 1,2-diacyl-sn-glycerol = a triacyl-sn-glycerol + CoA [RHEA:10868]

Pathway: triacylglycerol biosynthesis (glycerolipid metabolism) in Bradyrhizobium archetypum.
